Nitrate reduction (assimilation) in Streptomyces ferrugineus

Class: Nitrogen metabolism. Proteins placed by automatic annotation (unreviewed entries).

Member: assimilatory sulfite reductase (ferredoxin) (EC 1.8.7.1). Genes: nirB (IM697_08995, A0A7M2SS09)
  hydrogen sulfide + 6 oxidized [2Fe-2S]-[ferredoxin] + 3 H2O = sulfite + 6 reduced [2Fe-2S]-[ferredoxin] + 7 H(+) [RHEA:23132]
